Peptidoglycan biosynthesis in Pontibacillus chungwhensis BH030062

Class: Cell wall biogenesis. Proteins placed by automatic annotation (unreviewed entries).

Member: D-alanine--D-alanine ligase (EC 6.3.2.4). Genes: ddl (N780_01105, A0A0A2UW86)
  2 D-alanine + ATP = D-alanyl-D-alanine + ADP + phosphate + H(+) [RHEA:11224]
Member: UDP-N-acetylmuramate dehydrogenase (EC 1.3.1.98). Genes: murB (N780_02050, A0A0A2V0L5)
  UDP-N-acetyl-alpha-D-muramate + NADP(+) = UDP-N-acetyl-3-O-(1-carboxyvinyl)-alpha-D-glucosamine + NADPH + H(+) [RHEA:12248]
Member: glutamate racemase (EC 5.1.1.3). Genes: murI (N780_02635, A0A0A2URK3)
  L-glutamate = D-glutamate [RHEA:12813]
Member: UDP-N-acetylmuramoyl-L-alanine--D-glutamate ligase (EC 6.3.2.9). Genes: murD (N780_10450, A0A0A2UWW2)
  UDP-N-acetyl-alpha-D-muramoyl-L-alanine + D-glutamate + ATP = UDP-N-acetyl-alpha-D-muramoyl-L-alanyl-D-glutamate + ADP + phosphate + H(+) [RHEA:16429]
Member: UDP-N-acetylglucosamine 1-carboxyvinyltransferase (EC 2.5.1.7). Genes: murA (N780_13635, A0A0A2UWZ5), murA (N780_13825, A0A0A2UX22)
  phosphoenolpyruvate + UDP-N-acetyl-alpha-D-glucosamine = UDP-N-acetyl-3-O-(1-carboxyvinyl)-alpha-D-glucosamine + phosphate [RHEA:18681]
Member: UDP-N-acetylmuramate--L-alanine ligase (EC 6.3.2.8). Genes: murC (N780_06430, A0A0A2UUK2)
  UDP-N-acetyl-alpha-D-muramate + L-alanine + ATP = UDP-N-acetyl-alpha-D-muramoyl-L-alanine + ADP + phosphate + H(+) [RHEA:23372]
Member: UDP-N-acetylmuramoyl-L-alanyl-D-glutamate--2,6-diaminopimelate ligase (EC 6.3.2.13). Genes: murE (N780_10435, A0A0A2UXW4), murE (N780_11655, A0A0A2V2F1)
  UDP-N-acetyl-alpha-D-muramoyl-L-alanyl-D-glutamate + meso-2,6-diaminopimelate + ATP = UDP-N-acetyl-alpha-D-muramoyl-L-alanyl-gamma-D-glutamyl-meso-2,6-diaminopimelate + ADP + phosphate + H(+) [RHEA:23676]
Member: UDP-N-acetylmuramoyl-tripeptide--D-alanyl-D-alanine ligase (EC 6.3.2.10). Genes: murF (N780_10440, A0A0A2VGM7)
  D-alanyl-D-alanine + UDP-N-acetyl-alpha-D-muramoyl-L-alanyl-gamma-D-glutamyl-meso-2,6-diaminopimelate + ATP = UDP-N-acetyl-alpha-D-muramoyl-L-alanyl-gamma-D-glutamyl-meso-2,6-diaminopimeloyl-D-alanyl-D-alanine + ADP + phosphate + H(+) [RHEA:28374]
Member: phospho-N-acetylmuramoyl-pentapeptide-transferase (EC 2.7.8.13). Genes: mraY (N780_10445, A0A0A2V1U1)
  UDP-N-acetyl-alpha-D-muramoyl-L-alanyl-gamma-D-glutamyl-meso-2,6-diaminopimeloyl-D-alanyl-D-alanine + di-trans,octa-cis-undecaprenyl phosphate = di-trans,octa-cis-undecaprenyl diphospho-N-acetyl-alpha-D-muramoyl-L-alanyl-D-glutamyl-meso-2,6-diaminopimeloyl-D-alanyl-D-alanine + UMP [RHEA:28386]
Member: undecaprenyldiphospho-muramoylpentapeptide beta-N-acetylglucosaminyltransferase (EC 2.4.1.227). Genes: murG (N780_05445, A0A0A2UR26)
  di-trans,octa-cis-undecaprenyl diphospho-N-acetyl-alpha-D-muramoyl-L-alanyl-D-glutamyl-meso-2,6-diaminopimeloyl-D-alanyl-D-alanine + UDP-N-acetyl-alpha-D-glucosamine = di-trans,octa-cis-undecaprenyl diphospho-[N-acetyl-alpha-D-glucosaminyl-(1->4)]-N-acetyl-alpha-D-muramoyl-L-alanyl-D-glutamyl-meso-2,6-diaminopimeloyl-D-alanyl-D-alanine + UDP + H(+) [RHEA:31227]
Other members. Genes: murE (N780_15450, A0A0A2UU07), murE (N780_01770, A0A0A2UVI3), N780_04090 (A0A0A2UVP4), N780_04440 (A0A0A2UVT7), N780_10425 (A0A0A2UWV3), N780_16685 (A0A0A2UYX8), N780_15120 (A0A0A2V0X9), N780_10430 (A0A0A2V158), N780_12915 (A0A0A2V305)
